Medtr7g087130 targets
Medicago truncatula, PlantRegMap

Method: promoter motif matches that lie in conserved elements or pass the FunTFBS conservation filter

Targets with a functional binding site (FunTFBS) (67):
Medtr7g116610, Medtr7g118150, Medtr3g110130, Medtr2g011810, Medtr1g068630, Medtr8g028040, Medtr1g098700, Medtr5g030750, Medtr8g037933, Medtr2g033880, Medtr5g010380, Medtr8g104200, Medtr1g057220, Medtr2g034600, Medtr4g107180, Medtr7g098170, Medtr4g026600, Medtr2g044170, Medtr1g019370, Medtr8g089420, Medtr6g078160, Medtr7g090850, Medtr1g070350, Medtr7g026050, Medtr6g026820,
Medtr2g089040, Medtr2g019630, Medtr5g074690, Medtr5g024060, Medtr7g050690, Medtr4g098450, Medtr7g089770, Medtr2g027410, Medtr7g086100, Medtr5g064500, Medtr1g028010, Medtr3g077410, Medtr6g025300, Medtr2g102705, Medtr5g087760, Medtr4g102290, Medtr7g087090, Medtr1g013790, Medtr5g019920, Medtr4g077800, Medtr7g117660, Medtr4g029310, Medtr4g020530, Medtr4g005300, Medtr3g031370,
Medtr8g011510, Medtr1g089865, Medtr5g097170, Medtr3g028290, Medtr2g006150, Medtr3g101290, Medtr4g113070, Medtr8g028465, Medtr3g031940, Medtr2g010070, Medtr6g463930, Medtr7g033080, Medtr6g006930, Medtr1g045880, Medtr5g087763, Medtr5g072500, Medtr4g116360

Targets with a motif in a conserved element (438):
Medtr0002s0820, Medtr0004s0440, Medtr0005s0130, Medtr0009s0120, Medtr0024s0240, Medtr0062s0110, Medtr0062s0130, Medtr0062s0170, Medtr0082s0030, Medtr0082s0090, Medtr0082s0100, Medtr0098s0030, Medtr0147s0090, Medtr0148s0050, Medtr0154s0020, Medtr0199s0020, Medtr0246s0050, Medtr0258s0040, Medtr0334s0010, Medtr0477s0040, Medtr0519s0010, Medtr1g007200, Medtr1g009310, Medtr1g009450, Medtr1g009460,
Medtr1g011690, Medtr1g014220, Medtr1g016250, Medtr1g016780, Medtr1g017080, Medtr1g023050, Medtr1g026020, Medtr1g027250, Medtr1g027930, Medtr1g031080, Medtr1g032860, Medtr1g033540, Medtr1g034300, Medtr1g037550, Medtr1g040985, Medtr1g044520, Medtr1g048360, Medtr1g050345, Medtr1g050428, Medtr1g050432, Medtr1g050445, Medtr1g050462, Medtr1g051380, Medtr1g052810, Medtr1g057130,
Medtr1g059280, Medtr1g060110, Medtr1g060240, Medtr1g060830, Medtr1g060840, Medtr1g061870, Medtr1g062200, Medtr1g069675, Medtr1g070385, Medtr1g070410, Medtr1g072260, Medtr1g080360, Medtr1g081330, Medtr1g083995, Medtr1g087775, Medtr1g088910, Medtr1g089180, Medtr1g092570, Medtr1g094980, Medtr1g096140, Medtr1g098590, Medtr1g104937, Medtr1g106215, Medtr1g107145, Medtr1g107425,
Medtr1g112150, Medtr1g112830, Medtr1g115490, Medtr1g492710, Medtr2g005740, Medtr2g009450, Medtr2g009700, Medtr2g013370, Medtr2g014260, Medtr2g015000, Medtr2g015370, Medtr2g015520, Medtr2g016660, Medtr2g018020, Medtr2g021640, Medtr2g022900, Medtr2g026080, Medtr2g028870, Medtr2g030170, Medtr2g031820, Medtr2g034200, Medtr2g034760, Medtr2g035850, Medtr2g036063, Medtr2g037820,
Medtr2g039290, Medtr2g048580, Medtr2g071740, Medtr2g079850, Medtr2g081090, Medtr2g082660, Medtr2g084190, Medtr2g084560, Medtr2g084845, Medtr2g084875, Medtr2g087740, Medtr2g088020, Medtr2g089315, Medtr2g089490, Medtr2g090155, Medtr2g090875, Medtr2g091340, Medtr2g094060, Medtr2g094300, Medtr2g095310, Medtr2g098950, Medtr2g099810, Medtr2g101660, Medtr2g102227, Medtr2g426080,
Medtr2g438220, Medtr2g460600, Medtr3g005650, Medtr3g006055, Medtr3g007920, Medtr3g011660, Medtr3g013720, Medtr3g022920, Medtr3g023150, Medtr3g031170, Medtr3g061400, Medtr3g065130, Medtr3g067715, Medtr3g067775, Medtr3g069410, Medtr3g069670, Medtr3g070130, Medtr3g070210, Medtr3g070380, Medtr3g072070, Medtr3g073280, Medtr3g079380, Medtr3g079600, Medtr3g084090, Medtr3g085380,
Medtr3g087870, Medtr3g088415, Medtr3g090120, Medtr3g092900, Medtr3g093860, Medtr3g094290, Medtr3g095080, Medtr3g095540, Medtr3g095730, Medtr3g097120, Medtr3g099080, Medtr3g100470, Medtr3g100480, Medtr3g102170, Medtr3g104370, Medtr3g104740, Medtr3g106240, Medtr3g111540, Medtr3g112300, Medtr3g113110, Medtr3g113720, Medtr3g113810, Medtr3g114500, Medtr3g117490, Medtr3g448430,
Medtr3g448620, Medtr3g462150, Medtr3g462210, Medtr3g463060, Medtr3g465350, Medtr3g465550, Medtr3g466600, Medtr4g005880, Medtr4g007060, Medtr4g007380, Medtr4g007390, Medtr4g007770, Medtr4g008530, Medtr4g009055, Medtr4g014250, Medtr4g015970, Medtr4g025670, Medtr4g027050, Medtr4g027800, Medtr4g028060, Medtr4g028380, Medtr4g028830, Medtr4g028960, Medtr4g034690, Medtr4g035880,
Medtr4g035905, Medtr4g036435, Medtr4g043660, Medtr4g043715, Medtr4g045907, Medtr4g050170, Medtr4g051470, Medtr4g051555, Medtr4g052880, Medtr4g060460, Medtr4g061360, Medtr4g063180, Medtr4g063190, Medtr4g065017, Medtr4g067230, Medtr4g068670, Medtr4g068920, Medtr4g068970, Medtr4g074660, Medtr4g078710, Medtr4g079105, Medtr4g082560, Medtr4g083370, Medtr4g086250, Medtr4g088710,
Medtr4g088950, Medtr4g092910, Medtr4g094298, Medtr4g094358, Medtr4g094505, Medtr4g094675, Medtr4g097480, Medtr4g097600, Medtr4g098530, Medtr4g099330, Medtr4g101990, Medtr4g105450, Medtr4g108570, Medtr4g108880, Medtr4g112440, Medtr4g113750, Medtr4g114060, Medtr4g114110, Medtr4g114570, Medtr4g114640, Medtr4g116200, Medtr4g118355, Medtr4g118760, Medtr4g119270, Medtr4g124070,
Medtr4g125330, Medtr4g125620, Medtr4g126920, Medtr4g127220, Medtr4g131090, Medtr4g132590, Medtr4g485640, Medtr5g007770, Medtr5g008215, Medtr5g009100, Medtr5g009630, Medtr5g009810, Medtr5g010750, Medtr5g011430, Medtr5g012590, Medtr5g012970, Medtr5g014890, Medtr5g016030, Medtr5g021270, Medtr5g021580, Medtr5g021930, Medtr5g025390, Medtr5g026210, Medtr5g028590, Medtr5g030010,
Medtr5g030990, Medtr5g031490, Medtr5g033410, Medtr5g033920, Medtr5g034930, Medtr5g038775, Medtr5g043330, Medtr5g043850, Medtr5g046750, Medtr5g047910, Medtr5g058920, Medtr5g066490, Medtr5g080360, Medtr5g081880, Medtr5g083490, Medtr5g083750, Medtr5g086700, Medtr5g087660, Medtr5g087890, Medtr5g088060, Medtr5g088200, Medtr5g089345, Medtr5g091640, Medtr5g096080, Medtr5g097940,
Medtr5g430470, Medtr5g459020, Medtr5g488160, Medtr6g004970, Medtr6g005010, Medtr6g007670, Medtr6g015260, Medtr6g015280, Medtr6g015910, Medtr6g016020, Medtr6g018930, Medtr6g023280, Medtr6g025340, Medtr6g027700, Medtr6g029260, Medtr6g033365, Medtr6g037370, Medtr6g037560, Medtr6g043040, Medtr6g043180, Medtr6g046230, Medtr6g048000, Medtr6g052375, Medtr6g053110, Medtr6g059380,
Medtr6g071360, Medtr6g080130, Medtr6g084430, Medtr6g086915, Medtr6g087770, Medtr6g092220, Medtr6g464330, Medtr6g465690, Medtr6g472230, Medtr7g005720, Medtr7g007120, Medtr7g011663, Medtr7g015100, Medtr7g017900, Medtr7g021400, Medtr7g023290, Medtr7g024670, Medtr7g028755, Medtr7g031470, Medtr7g033170, Medtr7g050385, Medtr7g053160, Medtr7g055700, Medtr7g057180, Medtr7g059360,
Medtr7g060460, Medtr7g062220, Medtr7g062380, Medtr7g072600, Medtr7g074080, Medtr7g074250, Medtr7g075000, Medtr7g075870, Medtr7g079400, Medtr7g081130, Medtr7g084880, Medtr7g086280, Medtr7g086640, Medtr7g086990, Medtr7g088210, Medtr7g089780, Medtr7g093010, Medtr7g098150, Medtr7g099670, Medtr7g099950, Medtr7g101385, Medtr7g101425, Medtr7g103590, Medtr7g104020, Medtr7g104250,
Medtr7g104320, Medtr7g104900, Medtr7g105370, Medtr7g106320, Medtr7g107690, Medtr7g109425, Medtr7g109590, Medtr7g109740, Medtr7g110580, Medtr7g113380, Medtr7g114640, Medtr7g114730, Medtr7g114900, Medtr7g114960, Medtr7g116420, Medtr7g116890, Medtr7g117490, Medtr7g117500, Medtr7g117910, Medtr7g451400, Medtr7g481620, Medtr8g011540, Medtr8g014950, Medtr8g016150, Medtr8g017090,
Medtr8g027375, Medtr8g027805, Medtr8g028835, Medtr8g040720, Medtr8g041980, Medtr8g042830, Medtr8g046440, Medtr8g061280, Medtr8g062455, Medtr8g064300, Medtr8g068870, Medtr8g069630, Medtr8g070015, Medtr8g070040, Medtr8g071130, Medtr8g073120, Medtr8g076480, Medtr8g076870, Medtr8g080970, Medtr8g085220, Medtr8g085960, Medtr8g088240, Medtr8g088410, Medtr8g088800, Medtr8g089995,
Medtr8g090010, Medtr8g090095, Medtr8g099355, Medtr8g100005, Medtr8g101750, Medtr8g102160, Medtr8g105200, Medtr8g442650, Medtr8g446970, Medtr8g465520, Medtr8g467480, Medtr8g468780, Medtr8g479360
